Organism: Lutibacter agarilyticus. Proteins placed by automatic annotation (unreviewed entries).

Sub-pathway: FMN from riboflavin (ATP route)
Step 1 of 1: riboflavin kinase (EC 2.7.1.26); FAD synthase (EC 2.7.7.2). Genes: SAMN06265371_10299 (A0A238VWI3)
  riboflavin + ATP = FMN + ADP + H(+) [RHEA:14357]
  FMN + ATP + H(+) = FAD + diphosphate [RHEA:17237]

Pathway: FMN biosynthesis (cofactor biosynthesis) in Lutibacter agarilyticus.
